Organism: Mixta theicola. Proteins placed by automatic annotation (unreviewed entries).

Sub-pathway: S-adenosyl-L-methionine from L-methionine
Step 1 of 1: methionine adenosyltransferase (EC 2.5.1.6). Genes: metK (COO59_17125, A0A2K1Q620)
  L-methionine + ATP + H2O = S-adenosyl-L-methionine + phosphate + diphosphate [RHEA:21080]

Pathway: S-adenosyl-L-methionine biosynthesis (amino-acid biosynthesis) in Mixta theicola.
